Organism: Bizionia paragorgiae. Proteins placed by automatic annotation (unreviewed entries).

Member: phosphatidylglycerol--prolipoprotein diacylglyceryl transferase (EC 2.5.1.145). Genes: lgt (SAMN04487990_10518, A0A1H3XHW2), lgt (SAMN04487990_1096, A0A1H3ZPG8)
  L-cysteinyl-[prolipoprotein] + a 1,2-diacyl-sn-glycero-3-phospho-(1'-sn-glycerol) = an S-1,2-diacyl-sn-glyceryl-L-cysteinyl-[prolipoprotein] + sn-glycerol 1-phosphate + H(+) [RHEA:56712]

Pathway: lipoprotein biosynthesis (diacylglyceryl transfer) (protein modification) in Bizionia paragorgiae.
